Organism: Zea mays Ki3
Source: MaizeGDB_E2P2_Ki3 E2P2 pathway table (computationally predicted pathway/genome database)

Steps:
1. 4 coniferyl alcohol + dioxygen => 4 coniferyl alcohol radical + 2 H2O (EC 1.10.3.2)
   enzyme: laccase, encoded by Zm00029ab012520, Zm00029ab014230, Zm00029ab117660, Zm00029ab118570, Zm00029ab131310, Zm00029ab152950, Zm00029ab152960, Zm00029ab153310, Zm00029ab153360, Zm00029ab153380, Zm00029ab154290, Zm00029ab170970, Zm00029ab171000, Zm00029ab171880, Zm00029ab174640, Zm00029ab201170, Zm00029ab201990, Zm00029ab265500, Zm00029ab303720, Zm00029ab312220, Zm00029ab325920, Zm00029ab367500, Zm00029ab383500, Zm00029ab384240, Zm00029ab426300, Zm00029ab448200, Zm00029ab450570
2. 2 coniferyl alcohol + hydrogen peroxide => 2 coniferyl alcohol radical + 2 H2O (EC 1.11.1.7)
   enzyme: peroxidase, encoded by Zm00029ab001910, Zm00029ab004640, Zm00029ab010210, Zm00029ab010220, Zm00029ab010230, Zm00029ab018380, Zm00029ab018390, Zm00029ab018410, Zm00029ab021120, Zm00029ab022380, Zm00029ab024320, Zm00029ab024350, Zm00029ab025870, Zm00029ab037660, Zm00029ab044680, Zm00029ab044690, Zm00029ab047400, Zm00029ab048800, Zm00029ab059930, Zm00029ab059970, Zm00029ab069650, Zm00029ab070050, Zm00029ab077680, Zm00029ab077690, Zm00029ab077700, Zm00029ab077730, Zm00029ab077740, Zm00029ab082140, Zm00029ab084840, Zm00029ab091580, Zm00029ab098460, Zm00029ab105570, Zm00029ab113170, Zm00029ab113190, Zm00029ab113200, Zm00029ab114690, Zm00029ab114710, Zm00029ab121370, Zm00029ab132400, Zm00029ab132720, Zm00029ab134030, Zm00029ab134080, Zm00029ab134090, Zm00029ab135130, Zm00029ab135150, Zm00029ab143690, Zm00029ab145330, Zm00029ab145340, Zm00029ab156300, Zm00029ab163000, Zm00029ab174510, Zm00029ab187140, Zm00029ab201620, Zm00029ab202110, Zm00029ab202120, Zm00029ab212160, Zm00029ab215120, Zm00029ab221640, Zm00029ab230340, Zm00029ab232400, Zm00029ab233210, Zm00029ab234320, Zm00029ab234350, Zm00029ab234360, Zm00029ab234380, Zm00029ab248290, Zm00029ab248300, Zm00029ab248350, Zm00029ab248360, Zm00029ab250620, Zm00029ab261870, Zm00029ab264750, Zm00029ab272130, Zm00029ab278070, Zm00029ab289850, Zm00029ab294530, Zm00029ab294900, Zm00029ab295950, Zm00029ab295960, Zm00029ab305790, Zm00029ab305800, Zm00029ab312380, Zm00029ab312390, Zm00029ab312400, Zm00029ab312410, Zm00029ab319750, Zm00029ab327330, Zm00029ab331010, Zm00029ab331110, Zm00029ab337210, Zm00029ab341370, Zm00029ab344130, Zm00029ab344140, Zm00029ab344150, Zm00029ab344160, Zm00029ab344180, Zm00029ab344190, Zm00029ab345730, Zm00029ab345740, Zm00029ab345750, Zm00029ab345800, Zm00029ab347520, Zm00029ab348310, Zm00029ab348560, Zm00029ab348570, Zm00029ab353180, Zm00029ab355320, Zm00029ab355340, Zm00029ab357200, Zm00029ab362820, Zm00029ab364090, Zm00029ab365560, Zm00029ab370080, Zm00029ab370090, Zm00029ab397670, Zm00029ab397680, Zm00029ab399110, Zm00029ab400420, Zm00029ab400430, Zm00029ab400440, Zm00029ab403520, Zm00029ab407250, Zm00029ab407270, Zm00029ab410260, Zm00029ab411850, Zm00029ab416170, Zm00029ab420260, Zm00029ab424030, Zm00029ab424120, Zm00029ab428540, Zm00029ab430190, Zm00029ab436090, Zm00029ab436100, Zm00029ab436120, Zm00029ab436130, Zm00029ab436150, Zm00029ab436190, Zm00029ab436200, Zm00029ab436230, Zm00029ab436240, Zm00029ab436250, Zm00029ab436280, Zm00029ab436290, Zm00029ab441580, Zm00029ab445010, Zm00029ab450320, Zm00029ab453720
3. 2 coniferyl alcohol radical => (+)-pinoresinol (EC 1.10.3.-)
   no enzyme is linked to this step in the database
   follows step 1
4. H+ + (+)-pinoresinol + NADPH + dioxygen => (+)-piperitol + NADP+ + 2 H2O (EC 1.14.13)
   no enzyme is linked to this step in the database
5. H+ + (+)-piperitol + NADPH + dioxygen => (+)-sesamin + NADP+ + 2 H2O (EC 1.14.13)
   no enzyme is linked to this step in the database
6. 2 (+)-sesamin + dioxygen => 2 (+)-sesamolin (EC 1)
   no enzyme is linked to this step in the database
7. 2 (+)-piperitol + dioxygen => 2 (+)-sesamolinol (EC 1)
   no enzyme is linked to this step in the database
   follows step 4
8. 2 (+)-sesamolinol + dioxygen => 2 (+)-sesamolin + 2 H2O (EC 1)
   no enzyme is linked to this step in the database

Genes (174): Zm00029ab012520, Zm00029ab014230, Zm00029ab117660, Zm00029ab118570, Zm00029ab131310, Zm00029ab152950, Zm00029ab152960, Zm00029ab153310, Zm00029ab153360, Zm00029ab153380, Zm00029ab154290, Zm00029ab170970, Zm00029ab171000, Zm00029ab171880, Zm00029ab174640, Zm00029ab201170, Zm00029ab201990, Zm00029ab265500, Zm00029ab303720, Zm00029ab312220, Zm00029ab325920, Zm00029ab367500, Zm00029ab383500, Zm00029ab384240, Zm00029ab426300, Zm00029ab448200, Zm00029ab450570, Zm00029ab001910, Zm00029ab004640, Zm00029ab010210, Zm00029ab010220, Zm00029ab010230, Zm00029ab018380, Zm00029ab018390, Zm00029ab018410, Zm00029ab021120, Zm00029ab022380, Zm00029ab024320, Zm00029ab024350, Zm00029ab025870, Zm00029ab037660, Zm00029ab044680, Zm00029ab044690, Zm00029ab047400, Zm00029ab048800, Zm00029ab059930, Zm00029ab059970, Zm00029ab069650, Zm00029ab070050, Zm00029ab077680, Zm00029ab077690, Zm00029ab077700, Zm00029ab077730, Zm00029ab077740, Zm00029ab082140, Zm00029ab084840, Zm00029ab091580, Zm00029ab098460, Zm00029ab105570, Zm00029ab113170, Zm00029ab113190, Zm00029ab113200, Zm00029ab114690, Zm00029ab114710, Zm00029ab121370, Zm00029ab132400, Zm00029ab132720, Zm00029ab134030, Zm00029ab134080, Zm00029ab134090, Zm00029ab135130, Zm00029ab135150, Zm00029ab143690, Zm00029ab145330, Zm00029ab145340, Zm00029ab156300, Zm00029ab163000, Zm00029ab174510, Zm00029ab187140, Zm00029ab201620, Zm00029ab202110, Zm00029ab202120, Zm00029ab212160, Zm00029ab215120, Zm00029ab221640, Zm00029ab230340, Zm00029ab232400, Zm00029ab233210, Zm00029ab234320, Zm00029ab234350, Zm00029ab234360, Zm00029ab234380, Zm00029ab248290, Zm00029ab248300, Zm00029ab248350, Zm00029ab248360, Zm00029ab250620, Zm00029ab261870, Zm00029ab264750, Zm00029ab272130, Zm00029ab278070, Zm00029ab289850, Zm00029ab294530, Zm00029ab294900, Zm00029ab295950, Zm00029ab295960, Zm00029ab305790, Zm00029ab305800, Zm00029ab312380, Zm00029ab312390, Zm00029ab312400, Zm00029ab312410, Zm00029ab319750, Zm00029ab327330, Zm00029ab331010, Zm00029ab331110, Zm00029ab337210, Zm00029ab341370, Zm00029ab344130, Zm00029ab344140, Zm00029ab344150, Zm00029ab344160, Zm00029ab344180, Zm00029ab344190, Zm00029ab345730, Zm00029ab345740, Zm00029ab345750, Zm00029ab345800, Zm00029ab347520, Zm00029ab348310, Zm00029ab348560, Zm00029ab348570, Zm00029ab353180, Zm00029ab355320, Zm00029ab355340, Zm00029ab357200, Zm00029ab362820, Zm00029ab364090, Zm00029ab365560, Zm00029ab370080, Zm00029ab370090, Zm00029ab397670, Zm00029ab397680, Zm00029ab399110, Zm00029ab400420, Zm00029ab400430, Zm00029ab400440, Zm00029ab403520, Zm00029ab407250, Zm00029ab407270, Zm00029ab410260, Zm00029ab411850, Zm00029ab416170, Zm00029ab420260, Zm00029ab424030, Zm00029ab424120, Zm00029ab428540, Zm00029ab430190, Zm00029ab436090, Zm00029ab436100, Zm00029ab436120, Zm00029ab436130, Zm00029ab436150, Zm00029ab436190, Zm00029ab436200, Zm00029ab436230, Zm00029ab436240, Zm00029ab436250, Zm00029ab436280, Zm00029ab436290, Zm00029ab441580, Zm00029ab445010, Zm00029ab450320, Zm00029ab453720

The pathway described above is: sesamin biosynthesis

Identifier: PWY-5469
Pathway class: Lignan Biosynthesis
Linked pathways: (+)-pinoresinol -> matairesinol biosynthesis
Evidence in the reference record: computational

Summary (from the reference record of this pathway):
General background: (+)-Sesamin belongs to the furofuran group of lignans and is widespread among vascular plants. Sesamum indicum is broadly cultivated throughout the world because it contains high amounts of sesame oil in its seeds, a natural product which is highly valued because of its antioxidant properties. It has been found that these properties can be attributed to the furfuran lignans present in this oil such as piperitol, sesamin and sesamolin. There are many biological effects reported that connect to (+)-sesamin and derivatives thereof which are beneficial for humans from the viewpoint of health care. (+)-Sesamin was shown to provide protection against liver damage [PMID 12617602], decreased lipid peroxidation [PMID 14598914] as a result of elevating the concentration of vitamin E [PMID 11983822], and exhibited anti-inflammatory effects [PMID 10966903] and inhibition of vascular superoxide production [PMID 14646174]. About the pathway: All the lignans that are formed during the course of (+)-sesamin biosynthesis can be found in later phases of the seed development but not in leaves or early stages of seed development indicating a narrow window of corresponding biosynthetic activities [PMID 16785429]. The enzymatic activity successively converting (+)-pinoresinol to (+)-piperitol and (+)-sesamin has been identified in microsomes of Sesamum indicum seeds. The enzyme, a cytochrome P450-dependent monooxygenase (CYP81Q1) catalyzes the methylenedioxy bridge formation on different aromatic rings on both ends of (+)-pinoresinol, hence acting as a bifunctional protein [PMID 16785429]. The cloning of the gene and characterization of the enzyme provided insight into the mode of action and dismissed the previously proposed mechanism of two independently acting cytochrome P450's involved in those steps. Alternative routes that circumvent (+)-sesamin and form (+)-sesamolin via (+)-sesamolinol have been proposed but remain to be experimentally verified (Lewis et al. 1999 - Lewis99, Kato et al. 1998 - Kato98).
